Menaquinone biosynthesis in Rudaeicoccus suwonensis

Class: Quinol/quinone metabolism. Proteins placed by automatic annotation (unreviewed entries).

Sub-pathway: menaquinol from 1,4-dihydroxy-2-naphthoate
Step 1 of 2: 1,4-dihydroxy-2-naphthoate polyprenyltransferase (EC 2.5.1.74). Genes: menA (BKA23_3537, A0A561DU48)
  an all-trans-polyprenyl diphosphate + 1,4-dihydroxy-2-naphthoate + H(+) = a 2-demethylmenaquinol + CO2 + diphosphate [RHEA:26478]
Step 2 of 2: demethylmenaquinone methyltransferase (EC 2.1.1.163). Genes: menG (BKA23_0314, A0A561E7G3)
  a 2-demethylmenaquinol + S-adenosyl-L-methionine = a menaquinol + S-adenosyl-L-homocysteine + H(+) [RHEA:42640]

Not placed at a step:
Member: o-succinylbenzoate synthase (EC 4.2.1.113). Genes: menC (BKA23_3530, A0A561DU88)
  (1R,6R)-6-hydroxy-2-succinyl-cyclohexa-2,4-diene-1-carboxylate = 2-succinylbenzoate + H2O [RHEA:10196]
Member: 2-succinyl-5-enolpyruvyl-6-hydroxy-3-cyclohexene-1-carboxylic-acid synthase (EC 2.2.1.9). Genes: menD (BKA23_3514, A0A561DVE0)
  isochorismate + 2-oxoglutarate + H(+) = 5-enolpyruvoyl-6-hydroxy-2-succinyl-cyclohex-3-ene-1-carboxylate + CO2 [RHEA:25593]
